Exchange and demand reactions in Candidatus Aciduliprofundum sp. MAR08-339
Subsystem of KBase model GCF_000327505.1, a genome-scale metabolic model of Candidatus Aciduliprofundum sp. MAR08-339. It holds 46 reactions.

Boundary reactions, extracellular space, leaves the system: CO2; Gly-Gln; Gly-Tyr; Gly-Phe; N2; ala-L-asp-L; Gly-Leu; Gly-Cys; ala-L-glu-L; Hg2+; gly-glu-L; met-L-ala-L; HYXN; Ala-His; Gly-Met; Cys-Gly; ala-L-Thr-L; Ala-Gln; Cd2+; gly-pro-L; L-alanylglycine; Ala-Leu; gly-asn-L; gly-asp-L; PPi; Pb; L-Proline.
Boundary reactions, extracellular space, both ways: Fe2+; Co2+; Mg; Zn2+; Mn2+; Cl-; fe3; D-Glucose; NH3; Na+; Phosphate; Ca2+; K+; O2; H+; H2O; Cu2+; Sulfate.
Boundary reactions, cytosol, leaves the system: Biomass.